Fatty acid oxidation in Lactococcus lactis subsp cremoris NZ9000
Subsystem of AGORA2 Lactococcus lactis subsp cremoris NZ9000, a genome-scale metabolic model of Lactococcus lactis subsp cremoris NZ9000, version 2.01. It holds 8 reactions and 4 genes.
Reactions are grouped by the subsystem they have in other AGORA2 strains.

- Acetyl-CoA + Butanoyl-CoA ⇌ 3-Oxohexanoyl-CoA + CoA in the cytoplasm. acetyl-CoA C-acyltransferase (butanoyl-CoA) (r) (EC 2.3.1.16), encoded by LLNZ_RS04760 or LLNZ_RS04760.
- Acetyl-CoA + Hexanoyl-CoA (n-C6:0CoA) ⇌ 3-Oxooctanoyl-CoA + CoA in the cytoplasm. acetyl-CoA C-acyltransferase (hexanoyl-CoA) (r) (EC 2.3.1.16), encoded by LLNZ_RS04760.
- Acetyl-CoA + Octanoyl-CoA (n-C8:0CoA) ⇌ 3-Oxodecanoyl-CoA + CoA in the cytoplasm. acetyl-CoA C-acyltransferase (octanoyl-CoA) (r) (EC 2.3.1.16), encoded by LLNZ_RS04760.
- Acetyl-CoA + Decanoyl-CoA (n-C10:0CoA) ⇌ 3-Oxododecanoyl-CoA + CoA in the cytoplasm. acetyl-CoA C-acyltransferase (decanoyl-CoA) (r) (EC 2.3.1.16), encoded by LLNZ_RS04760.
- Acetyl-CoA + Dodecanoyl-CoA (n-C12:0CoA) ⇌ 3-Oxotetradecanoyl-CoA + CoA in the cytoplasm. acetyl-CoA C-acyltransferase (dodecanoyl-CoA) (r) (EC 2.3.1.16), encoded by LLNZ_RS04760.
- Acetyl-CoA + Tetradecanoyl-CoA (n-C14:0CoA) ⇌ 3-oxopalmitoyl-CoA(4-) + CoA in the cytoplasm. acetyl-CoA C-acyltransferase (tetradecanoyl-CoA) (r) (EC 2.3.1.16), encoded by LLNZ_RS04760.
- acyl carrier protein + Acetyl-CoA ⇌ Acetyl-ACP + CoA in the cytoplasm. Acetyl Coenzyme A Acp Transacylase (EC 2.3.1.38), encoded by LLNZ_RS08925 and LLNZ_RS08945.
- acyl carrier protein + Malonyl-CoA ⇌ CoA + Malonyl-[acyl-carrier protein] in the cytoplasm. Malonyl Coenzyme A-Acp Transacylase (EC 2.3.1.85), encoded by LLNZ_RS08935.